# Solute transport > carrier-mediated transport > DMT superfamily > NST-TPT group > phosphometabolite transporter (KVAG)

Organism: Cardamine hirsuta
Source: MapMan bin assignment (PLAZA 5.0)

Genes assigned to this bin (2):
- CARHR022220
- CARHR071120

Identifier: 24.2.1.1.2
Parent bin: Solute transport > carrier-mediated transport > DMT superfamily > NST-TPT group
